allantoin degradation to ureidoglycolate II (ammonia producing)

Organism: Lactuca sativa
Source: LettuceCyc enzyme list, placed on PMN pathways by enzyme name (computationally predicted pathway/genome database)

Reaction steps:
1. (S)-(+)-allantoin [out] + H+ [out] => (S)-(+)-allantoin [in] + H+ [in] (TRANS-RXN0-444; location: inner membrane (sensu Gram-negative Bacteria))
   no enzyme is linked to this step in the database
2. (S)-(+)-allantoin + H2O => H+ + allantoate (EC 3.5.2.5; ALLANTOINASE-RXN)
   enzyme: allantoinase, encoded by LSAT_1_V5_GN_7_18941
3. 2 H+ + allantoate + H2O => (S)-ureidoglycine + ammonium + CO2 (EC 3.5.3.9; ALLANTOATE-DEIMINASE-RXN)
   enzyme: allantoate amidohydrolase, encoded by LSAT_1_V5_GN_5_44281
4. (S)-ureidoglycine + H2O => (S)-ureidoglycolate + ammonium (EC 3.5.3.26; URUR-RXN)
   enzyme: (S)-ureidoglycine aminohydrolase, encoded by LSAT_1_V5_GN_6_74120, LSAT_1_V5_GN_3_15361

Genes (4): LSAT_1_V5_GN_7_18941, LSAT_1_V5_GN_5_44281, LSAT_1_V5_GN_6_74120, LSAT_1_V5_GN_3_15361

Identifier: PWY-5698
Pathway class: Allantoin Degradation
Part of: allantoin degradation to glyoxylate II
Evidence in the reference record: experimental

Summary (from the reference record of this pathway):
Many organisms that degrade (S)-(+)-allantoin do so with the concomitant production of ammonia. There are two steps in which ammonia can form during allantoin degradation, and the first of them is the conversion of allantoate to (S)-ureidoglycolate by the enzyme allantoate amidohydrolase, which occurs via the intermediate a (-)-ureidoglycine. Other organisms can perform this conversion in a single step with production of urea (see allantoin degradation to ureidoglycolate I (urea producing)).
